MapMan bin: Protein biosynthesis > organelle machinery > plastidial ribosome biogenesis > rRNA maturation > endoribonuclease (RNC3/4)
Species: Zea mays
Database: MapMan bin assignment (MapMan store resource 537)
Identifier: 17.6.2.1.5
Parent bin: Protein biosynthesis > organelle machinery > plastidial ribosome biogenesis > rRNA maturation

Genes assigned to this bin (1):
- LOC100193763 (uncharacterized LOC100193763)
